One subsystem of EMBL GEMs Desulfocapsa sulfexigens DSM 10523, a genome-scale metabolic model of Desulfocapsa sulfexigens DSM 10523: 3 reactions and 4 genes.
The model file names no subsystems; reactions are grouped by the subsystem or pathway that their identifiers have in BiGG, VMH, KEGG or MetaCyc, so a group may be only a fragment of its pathway.

reaction | equation | compartment | EC | gene rule | PMID
Adenylate kinase (Inorganic triphosphate) | AMP + Inorganic triphosphate ⇌ ADP + Diphosphate | cytosol | 2.7.4.3 | WP_015404963.1 | -
CTP synthase  NH3 | ATP + Ammonium + UTP → ADP + CTP + 2 H+ + Phosphate | cytosol | 6.3.4.2 | WP_015403167.1 | -
5-Methylcytosine aminohydrolase | H+ + H2O + 5-Methylcytosine ⇌ Ammonium + Thymine | cytosol | 3.5.4.1 | WP_015404531.1 or WP_015405535.1 | -

Genes: WP_015404963.1, WP_015403167.1, WP_015404531.1, WP_015405535.1

Subsystem: Nucleotide Metabolism